DTMP biosynthesis via salvage pathway in Celeribacter neptunius

Class: Pyrimidine metabolism. Proteins placed by automatic annotation (unreviewed entries).

Sub-pathway: dTMP from thymine
Step 1 of 2: thymidine phosphorylase (EC 2.4.2.4); pyrimidine-nucleoside phosphorylase (EC 2.4.2.2). Genes: deoA (SAMN04487991_3635, A0A1I3W8Q8)
  thymidine + phosphate = 2-deoxy-alpha-D-ribose 1-phosphate + thymine [RHEA:16037]
